EMBL GEMs Opitutus terrae PB90 1: Arginine and proline metabolism
Organism: Opitutus terrae PB90 1
30 reactions and 25 genes.
The model file names no subsystems; reactions are grouped by the subsystem or pathway that their identifiers have in BiGG, VMH, KEGG or MetaCyc, so a group may be only a fragment of its pathway.

1. Acetylornithine deacetylase, EC 3.5.1.16
   N2-Acetyl-L-ornithine + H2O => Acetate + Ornithine  (cytosol)
   Genes: WP_012375734.1

2. Ornithine carbamoyltransferase, EC 2.1.3.3
   Carbamoyl phosphate + Ornithine <=> L-Citrulline + H+ + Phosphate  (cytosol)
   Genes: WP_012373516.1

3. Argininosuccinate synthase, EC 6.3.4.5
   L-Aspartate + ATP + L-Citrulline => AMP + N(omega)-(L-Arginino)succinate + H+ + Diphosphate  (cytosol)
   Genes: WP_012373515.1 or WP_012376847.1

4. Argininosuccinate lyase, EC 4.3.2.1
   N(omega)-(L-Arginino)succinate <=> L-Arginine + Fumarate  (cytosol)
   Genes: WP_012376847.1

5. Arginine decarboxylase, EC 4.1.1.19
   L-Arginine + H+ => Agmatine + CO2  (cytosol)
   Genes: WP_012376272.1

6. Ornithine Decarboxylase, EC 4.1.1.17
   H+ + Ornithine => CO2 + Putrescine  (cytosol)
   Genes: WP_012373520.1

7. Putrescine Transaminase, EC 2.6.1.82
   2-Oxoglutarate + Putrescine => 4-Aminobutanal + L-Glutamate  (cytosol)

8. Aminobutyraldehyde dehydrogenase, EC 1.2.1.3
   4-Aminobutanal + H2O + NAD+ => 4-Aminobutanoate + 2 H+ + NADH  (cytosol)
   Genes: WP_012374516.1

9. 4-aminobutyrate transaminase, EC 2.6.1.19
   4-Aminobutanoate + 2-Oxoglutarate => L-Glutamate + Succinic semialdehyde  (cytosol)
   Genes: WP_012373517.1

10. N-acetylglutamate synthase, EC 2.3.1.1
   Acetyl-CoA + L-Glutamate => N-Acetyl-L-glutamate + CoA + H+  (cytosol)
   Genes: WP_012373519.1 or WP_012374413.1 or WP_012375609.1

11. Acetylglutamate kinase, EC 2.7.2.8
   N-Acetyl-L-glutamate + ATP => N-Acetyl-L-glutamyl 5-phosphate + ADP  (cytosol)
   Genes: WP_012373518.1

12. N-acetyl-g-glutamyl-phosphate reductase, EC 1.2.1.38
   N-Acetyl-L-glutamate 5-semialdehyde + NADP+ + Phosphate <=> N-Acetyl-L-glutamyl 5-phosphate + H+ + NADPH  (cytosol)
   Genes: WP_012373522.1

13. Acetylornithine transaminase, EC 2.6.1.11
   N2-Acetyl-L-ornithine + 2-Oxoglutarate <=> N-Acetyl-L-glutamate 5-semialdehyde + L-Glutamate  (cytosol)
   Genes: WP_012373517.1

14. N-acetylornithine deacetylase
   N-Acetyl-L-glutamate 5-semialdehyde + H2O => Acetate + L-Glutamate 5-semialdehyde  (cytosol)
   Genes: WP_012375734.1

15. Glutamate 5-kinase, EC 2.7.2.11
   ATP + L-Glutamate => ADP + L-Glutamate 5-phosphate  (cytosol)
   Genes: WP_012376955.1

16. Glutamate-5-semialdehyde dehydrogenase, EC 1.2.1.41
   L-Glutamate 5-phosphate + H+ + NADPH => L-Glutamate 5-semialdehyde + NADP+ + Phosphate  (cytosol)
   Genes: WP_012372912.1

17. Succinate-semialdehyde dehydrogenase (NAD), EC 1.2.1.24
   H2O + NAD+ + Succinic semialdehyde => 2 H+ + NADH + Succinate  (cytosol)
   Genes: WP_012377045.1

18. Succinate-semialdehyde dehydrogenase (NADP), EC 1.2.1.79
   H2O + NADP+ + Succinic semialdehyde => 2 H+ + NADPH + Succinate  (cytosol)
   Genes: WP_012377045.1

19. Spermidine synthase, EC 2.5.1.16
   S-Adenosylmethioninamine + Putrescine => 5-Methylthioadenosine + H+ + Spermidine  (cytosol)
   Genes: WP_044891802.1

20. 5  methylthioadenosine phosphorylase, EC 2.4.2.28
   5-Methylthioadenosine + Phosphate => Adenine + 5-Methylthio-5-deoxy-D-ribose 1-phosphate  (cytosol)
   Genes: WP_012374745.1

21. 5-methylthioribose-1-phosphate isomerase, EC 5.3.1.23
   5-Methylthio-5-deoxy-D-ribose 1-phosphate <=> 5-Methylthio-5-deoxy-D-ribulose 1-phosphate  (cytosol)
   Genes: WP_044892779.1

22. 5-Methylthio-5-deoxy-D-ribulose 1-phosphate dehydratase, EC 4.2.1.109
   5-Methylthio-5-deoxy-D-ribulose 1-phosphate => H2O + 2,3-diketo-5-methylthio-1-phosphopentane  (cytosol)

23. 2,3-diketo-5-methylthio-1-phosphopentane degradation reaction
   3 H2O + 2 NAD+ + 2,3-diketo-5-methylthio-1-phosphopentane => Formate + 4 H+ + 2 NADH + Phosphate + 2-keto-4-methylthiobutyrate  (cytosol)

24. Ornithine transaminase, EC 2.6.1.13
   2-Oxoglutarate + Ornithine => L-Glutamate + L-Glutamate 5-semialdehyde  (cytosol)
   Genes: WP_012373517.1

25. Adenosylmethionine decarboxylase, EC 4.1.1.50
   S-Adenosyl-L-methionine + H+ => S-Adenosylmethioninamine + CO2  (cytosol)

26. Carbamoyl-phosphate synthase (glutamine-hydrolysing), EC 6.3.5.5
   2 ATP + L-Glutamine + H2O + Bicarbonate => 2 ADP + Carbamoyl phosphate + L-Glutamate + 2 H+ + Phosphate  (cytosol)
   Genes: WP_012373506.1 or WP_012374735.1 or (WP_012373506.1 and WP_012374735.1) or (WP_012374735.1 and WP_012377319.1)

27. 1-pyrroline-5-carboxylate dehydrogenase, EC 1.5.1.12
   1-Pyrroline-5-carboxylate + 2 H2O + NAD+ => L-Glutamate + H+ + NADH  (cytosol)
   Genes: WP_083767601.1

28. Pyrroline-5-carboxylate reductase, EC 1.5.1.2
   1-Pyrroline-5-carboxylate + 2 H+ + NADPH => NADP+ + L-Proline  (cytosol)
   Genes: WP_012376599.1 or WP_012376862.1

29. Proline dehydrogenase, EC 1.5.99.8
   FAD + L-Proline => 1-Pyrroline-5-carboxylate + FADH2 + H+  (cytosol)
   Genes: WP_083767601.1

30. Pyrroline-5-carboxylate reductase(nadh), EC 1.5.99.8
   1-Pyrroline-5-carboxylate + 2 H+ + NADH => NAD+ + L-Proline  (cytosol)
   Genes: WP_012376599.1

Genes: WP_012373517.1, WP_012374516.1, WP_012373518.1, WP_012373519.1, WP_012374413.1, WP_012375609.1, WP_012375734.1, WP_012373522.1, WP_012376272.1, WP_012376847.1, WP_012373515.1, WP_012373506.1, WP_012374735.1, WP_012377319.1, WP_012372912.1, WP_012376955.1, WP_012374745.1, WP_044892779.1, WP_012373516.1, WP_012373520.1, WP_083767601.1, WP_012376599.1, WP_012376862.1, WP_044891802.1, WP_012377045.1